One subsystem of EMBL GEMs Mycobacterium parafortuitum CCUG 20999, a genome-scale metabolic model of Mycobacterium parafortuitum CCUG 20999: 8 reactions and 8 genes.
The model file names no subsystems; reactions are grouped by the subsystem or pathway that their identifiers have in BiGG, VMH, KEGG or MetaCyc, so a group may be only a fragment of its pathway.

1. Isocitrate lyase, EC 4.1.3.1
   Isocitrate -> Glyoxylate + Succinate  (cytosol)
   Genes: WP_083142164.1

2. Malate synthase, EC 2.3.3.9
   Acetyl-CoA + Glyoxylate + H2O -> CoA + H+ + L-Malate  (cytosol)
   Genes: WP_083143806.1

3. Malic enzyme (NAD), EC 1.1.1.39
   L-Malate + NAD+ -> CO2 + NADH + Pyruvate  (cytosol)
   Genes: WP_083144185.1

4. Malic enzyme (NADP), EC 1.1.1.40
   L-Malate + NADP+ -> CO2 + NADPH + Pyruvate  (cytosol)
   Genes: WP_083144185.1

5. Inorganic diphosphatase, EC 3.6.1.1
   H2O + Diphosphate -> H+ + 2 Phosphate  (cytosol)
   Genes: WP_083142036.1 or WP_083142134.1 or WP_083142571.1

6. Inorganic triphosphatase, EC 3.6.1.25
   H2O + Inorganic triphosphate -> H+ + Phosphate + Diphosphate  (cytosol)
   Genes: WP_083142134.1 or WP_083142571.1

7. Phosphoenolpyruvate carboxylase, EC 4.1.1.31
   CO2 + H2O + Phosphoenolpyruvate -> H+ + Oxaloacetate + Phosphate  (cytosol)
   Genes: WP_083145321.1

8. Phosphoenolpyruvate carboxykinase, EC 4.1.1.49
   ATP + Oxaloacetate -> ADP + CO2 + Phosphoenolpyruvate  (cytosol)
   Genes: WP_083143497.1

Subsystem: Anaplerotic Reactions